L-arginine biosynthesis in Lacicoccus qingdaonensis

Class: Amino-acid biosynthesis. Proteins placed by automatic annotation (unreviewed entries).

Sub-pathway: carbamoyl phosphate from bicarbonate
Step 1 of 1: carbamoyl-phosphate synthase (glutamine-hydrolyzing) (EC 6.3.5.5). Genes: carA (SAMN05216216_101102, A0A1G9A3N5)
  hydrogencarbonate + L-glutamine + 2 ATP + H2O = carbamoyl phosphate + L-glutamate + 2 ADP + phosphate + 2 H(+) [RHEA:18633]
  L-glutamine + H2O = L-glutamate + NH4(+) [RHEA:15889]
Step 1 of 1: carbamoyl-phosphate synthase (glutamine-hydrolyzing) (EC 6.3.5.5); carbamoyl-phosphate synthase (ammonia) (EC 6.3.4.16). Genes: carB (SAMN05216216_101103, A0A1G9A435)
  hydrogencarbonate + L-glutamine + 2 ATP + H2O = carbamoyl phosphate + L-glutamate + 2 ADP + phosphate + 2 H(+) [RHEA:18633]
  hydrogencarbonate + NH4(+) + 2 ATP = carbamoyl phosphate + 2 ADP + phosphate + 2 H(+) [RHEA:18029]

Sub-pathway: L-arginine from L-ornithine and carbamoyl phosphate
Step 2 of 3: argininosuccinate synthase (EC 6.3.4.5). Genes: argG (SAMN05216216_105136, A0A1G9DCP3)
  L-citrulline + L-aspartate + ATP = 2-(N(omega)-L-arginino)succinate + AMP + diphosphate + H(+) [RHEA:10932]
Step 3 of 3: argininosuccinate lyase (EC 4.3.2.1). Genes: argH (SAMN05216216_105137, A0A1G9DCQ7)
  2-(N(omega)-L-arginino)succinate = fumarate + L-arginine [RHEA:24020]

Not placed at a step:
Other members. Genes: argR (SAMN05216216_104150, A0A1G9CQV6)
